Cell cycle organisation > cell cycle control > regulation > key regulator (RBR)
Punica granatum, MapMan bin assignment (PLAZA 5.0)

Identifier: 13.1.2.2
Parent bin: Cell cycle organisation > cell cycle control > regulation

Genes assigned to this bin (1):
- PGR031G0564
